One subsystem of 2025884.3 (emmamglass/ProbioticsAndWomensHealth), a genome-scale metabolic model of Aggregatibacter kilianii: 65 reactions and 48 genes.
The model file names no subsystems; reactions are grouped by the subsystem or pathway that their identifiers have in BiGG, VMH, KEGG or MetaCyc, so a group may be only a fragment of its pathway.
Gene identifiers with a prefix, such as aaz:ADJ80_09420, appear to be sequence matches in KEGG and can belong to other species.

- dCMP + H2O => Deoxycytidine + Phosphate in the cytosol. 5'-Nucleotidase (Dcmp) (EC 3.1.3.-, 3.1.3.5), encoded by aaz:ADJ80_09420 or aaz:ADJ80_05585 or aaz:ADJ80_03025 or vim:GWK91_15975 or bana:BARAN1_0251 or amt:Amet_0542 or aap:NT05HA_1954.
- H2O + H+ + Deoxycytidine <=> NH3 + Deoxyuridine in the cytosol. Deoxycytidine aminohydrolase (EC 3.5.4.14, 3.5.4.5), encoded by aaz:ADJ80_06675.
- Phosphate + Deoxyuridine <=> Uracil + deoxyribose-1-phosphate in the cytosol. deoxyuridine:orthophosphate 2-deoxy-D-ribosyltransferase (EC 2.4.2.1, 2.4.2.23, 2.4.2.3), encoded by aaz:ADJ80_03365 or aaz:ADJ80_01160.
- Phosphate + Uridine <=> Uracil + Ribose 1-phosphate in the cytosol. Uridine:Phosphate Alpha-D-Ribosyltransferase (EC 2.4.2.2, 2.4.2.3), encoded by aaz:ADJ80_03365.
- Uracil + PRPP => PPi + H+ + UMP in the cytosol. UMP diphosphorylase (EC 2.4.2.9), encoded by aaz:ADJ80_03560 or aaz:ADJ80_04620.
- H2O + UMP => Uridine + Phosphate in the cytosol. Rxnqt-4150 (EC 3.1.3.5), encoded by aaz:ADJ80_05585 or aaz:ADJ80_03025 or vim:GWK91_15975 or bana:BARAN1_0251 or amt:Amet_0542 or aap:NT05HA_1954.
- H2O + H+ + Cytidine <=> NH3 + Uridine in the cytosol. Cytidine Deaminase (EC 3.5.4.5), encoded by aaz:ADJ80_06675.
- ITP + Uridine <=> H+ + IDP + UMP in the cytosol. ITP:uridine 5'-phosphotransferase (EC 2.7.1.48), encoded by aap:NT05HA_1191.
- ITP + Cytidine <=> CMP + H+ + IDP in the cytosol. ITP:cytidine 5'-phosphotransferase (EC 2.7.1.48), encoded by aap:NT05HA_1191.
- ATP + H+ + UMP <=> ADP + UDP in the cytosol. Ump Kinase (EC 2.7.4.14, 2.7.4.22, 2.7.4.4), encoded by aaz:ADJ80_06330 or aap:NT05HA_1560.
- Uridine + dUTP <=> H+ + UMP + dUDP in the cytosol. dUTP:uridine 5'-phosphotransferase (EC 2.7.1.48), encoded by aap:NT05HA_1191.
- dGTP + Uridine <=> H+ + UMP + dGDP in the cytosol. dGTP:uridine 5'-phosphotransferase (EC 2.7.1.48), encoded by aap:NT05HA_1191.
- GTP + Uridine <=> GDP + H+ + UMP in the cytosol. GTP:uridine 5'-phosphotransferase (EC 2.7.1.48), encoded by aap:NT05HA_1191.
- UTP + Uridine <=> UDP + H+ + UMP in the cytosol. UTP:uridine 5'-phosphotransferase (EC 2.7.1.48), encoded by aap:NT05HA_1191.
- Uridine + dCTP <=> H+ + UMP + dCDP in the cytosol. dCTP:uridine 5'-phosphotransferase (EC 2.7.1.48), encoded by aap:NT05HA_1191.
- Uridine + TTP <=> H+ + UMP + dTDP in the cytosol. dTTP:uridine 5'-phosphotransferase (EC 2.7.1.48), encoded by aap:NT05HA_1191.
- ATP + Uridine <=> ADP + H+ + UMP in the cytosol. ATP:uridine 5'-phosphotransferase (EC 2.7.1.48), encoded by aap:NT05HA_1191.
- dATP + Uridine <=> H+ + UMP + dADP in the cytosol. dATP:uridine 5'-phosphotransferase (EC 2.7.1.48), encoded by aap:NT05HA_1191.
- dATP + Cytidine <=> CMP + H+ + dADP in the cytosol. dATP:cytidine 5'-phosphotransferase (EC 2.7.1.48), encoded by aap:NT05HA_1191.
- ATP + H+ + dTMP <=> dTDP + ADP in the cytosol. Thymidylate Kinase (EC 2.7.4.12, 2.7.4.13, 2.7.4.9), encoded by aap:NT05HA_1529.
- ATP + dTDP <=> TTP + ADP in the cytosol. Dtdp Phosphotransferase (EC 2.7.4.6), encoded by aaz:ADJ80_05765.
- TTP + Cytidine <=> CMP + H+ + dTDP in the cytosol. dTTP:cytidine 5'-phosphotransferase (EC 2.7.1.48), encoded by aap:NT05HA_1191.
- CDP + trdrd <=> dCDP + H2O + trdox in the cytosol. 2'-Deoxycytidine diphosphate:oxidized-thioredoxin 2'-oxidoreductase (EC 1.17.4.1), encoded by aaz:ADJ80_08295 or aaz:ADJ80_07695 or aap:NT05HA_0827 or aap:NT05HA_0691 or acf:AciM339_1486.
- ATP + H+ + dCMP <=> ADP + dCDP in the cytosol. Cytidylate Kinase (EC 2.7.4.14, 2.7.4.25), encoded by aaz:ADJ80_06330.
- ATP + dCDP <=> ADP + dCTP in the cytosol. Dcdp Phosphotransferase (EC 2.7.4.6), encoded by aaz:ADJ80_05765.
- dCTP + H2O + H+ <=> NH3 + dUTP in the cytosol. Dctp Deaminase (EC 3.5.4.13), encoded by aseg:NCTC10977_01836.
- dUTP + H2O => dUMP + PPi + 2 H+ in the cytosol. Dutp Pyrophosphatase (EC 3.6.1.19, 3.6.1.23), encoded by aap:NT05HA_2351 or cst:CLOST_0588 or aaz:ADJ80_03975.
- H2O + dUMP => Deoxyuridine + Phosphate in the cytosol. 5'-Nucleotidase (Dump) (EC 3.1.3.5), encoded by aaz:ADJ80_09420 or aaz:ADJ80_05585 or aaz:ADJ80_03025 or vim:GWK91_15975 or bana:BARAN1_0251 or amt:Amet_0542 or aap:NT05HA_1954.
- ATP + Deoxyuridine <=> ADP + H+ + dUMP in the cytosol. ATP:deoxyuridine 5'-phosphotransferase (EC 2.7.1.21), encoded by aseg:NCTC10977_00047.
- 5-10-Methylenetetrahydrofolate + dUMP => dTMP + Dihydrofolate in the cytosol. 5,10-Methylenetetrahydrofolate:dUMP C-methyltransferase (EC 2.1.1.45), encoded by aap:NT05HA_0084.
- dTMP + H2O => Thymidine + Phosphate in the cytosol. 5'-nucleotidase (dTMP) (EC 3.1.3.35, 3.1.3.5), encoded by aaz:ADJ80_09420 or aaz:ADJ80_05585 or aaz:ADJ80_03025 or vim:GWK91_15975 or bana:BARAN1_0251 or amt:Amet_0542 or aap:NT05HA_1954.
- Thymidine + ATP <=> dTMP + ADP + H+ in the cytosol. ATP:thymidine 5'-phosphotransferase (EC 2.7.1.21), encoded by aseg:NCTC10977_00047.
- ATP + H+ + dUMP <=> ADP + dUDP in the cytosol. ATP:dUMP phosphotransferase (EC 2.7.4.4, 2.7.4.9), encoded by aap:NT05HA_1529.
- UDP + trdrd <=> dUDP + H2O + trdox in the cytosol. 2'-Deoxyuridine 5'-diphosphate:oxidized-thioredoxin (EC 1.17.4.1), encoded by aaz:ADJ80_08295 or aaz:ADJ80_07695 or aap:NT05HA_0827 or aap:NT05HA_0691 or acf:AciM339_1486.
- ATP + dUDP <=> ADP + dUTP in the cytosol. Dudp Phosphotransferase (EC 2.7.4.6), encoded by aaz:ADJ80_05765.
- dUTP + Cytidine <=> CMP + H+ + dUDP in the cytosol. dUTP:cytidine 5'-phosphotransferase (EC 2.7.1.48), encoded by aap:NT05HA_1191.
- NADPH + H+ + trdox <=> NADP + trdrd in the cytosol. Thioredoxin Reductase (Nadph) (EC 1.6.4.5, 1.8.1.9), encoded by mhas:MHAS_02123 or msal:DSM43276_02439 or ipo:Ilyop_2474 or aaz:ADJ80_09280.
- dCTP + Cytidine <=> CMP + H+ + dCDP in the cytosol. dCTP:cytidine 5'-phosphotransferase (EC 2.7.1.48), encoded by aap:NT05HA_1191.
- dGTP + Cytidine <=> CMP + H+ + dGDP in the cytosol. dGTP:cytidine 5'-phosphotransferase (EC 2.7.1.48), encoded by aap:NT05HA_1191.
- H2O + CMP => Cytidine + Phosphate in the cytosol. Cytidine-5'-Monophosphate Phosphohydrolase (EC 3.1.3.5, 3.1.3.91), encoded by aaz:ADJ80_05585 or aaz:ADJ80_03025 or vim:GWK91_15975 or bana:BARAN1_0251 or amt:Amet_0542 or aap:NT05HA_1954.
- UTP + Cytidine <=> UDP + CMP + H+ in the cytosol. UTP:cytidine 5'-phosphotransferase (EC 2.7.1.48), encoded by aap:NT05HA_1191.
- ATP + Cytidine <=> ADP + CMP + H+ in the cytosol. ATP:cytidine 5'-phosphotransferase (EC 2.7.1.-, 2.7.1.213, 2.7.1.48), encoded by aap:NT05HA_1191.
- GTP + Cytidine <=> GDP + CMP + H+ in the cytosol. GTP:cytidine 5'-phosphotransferase (EC 2.7.1.-, 2.7.1.48), encoded by aap:NT05HA_1191.
- H2O + 2 ATP + L-Glutamine + H2CO3 => 2 ADP + Phosphate + L-Glutamate + 2 H+ + Carbamoylphosphate in the cytosol. CARBPSYN-RXN (EC 6.3.5.5), encoded by aaz:ADJ80_05820 or aaz:ADJ80_08550 or aaz:ADJ80_08560 or haxi:HAALTHF_04080n.
- H2O + UDP-glucose => 2 H+ + Glucose-1-phosphate + UMP in the cytosol. Udpglucose Pyrophosphohydrolase (EC 3.6.1.45, 3.6.1.8, 3.6.1.9), encoded by aaz:ADJ80_01705.
- S-Dihydroorotate + NAD <=> Orotate + NADH + H+ in the cytosol. (S)-Dihydroorotate:Nad+ Oxidoreductase (EC 1.3.1.14, 1.3.3.2), encoded by iag:Igag_1404 or abi:Aboo_0832.
- S-Dihydroorotate + Chinone <=> Orotate + Quinol in the cytosol. (S)-dihydroorotate:quinone oxidoreductase (EC 1.3.5.2), encoded by aaz:ADJ80_08075.
- PPi + H+ + Orotidylic acid <=> PRPP + Orotate in the cytosol. OPRT (EC 2.4.2.10), encoded by aap:NT05HA_1648.
- ATP + CMP + H+ <=> ADP + CDP in the cytosol. Cytidylate Kinase (EC 2.7.4.14, 2.7.4.25), encoded by aaz:ADJ80_06330.
- ATP + CDP <=> ADP + CTP in the cytosol. ATP:CDP phosphotransferase (EC 2.7.4.6), encoded by aaz:ADJ80_05765.
- H2O + CTP + H+ <=> NH3 + UTP in the cytosol. CTP aminohydrolase (EC 3.5.4.13), encoded by aseg:NCTC10977_01836.
- UTP + H2O + ATP + L-Glutamine => CTP + ADP + Phosphate + L-Glutamate + 2 H+ in the cytosol. CTP synthase (EC 6.3.4.2), encoded by hhm:BN341_18130 or aap:NT05HA_1779.
- CTP + H2O => PPi + CMP + 2 H+ in the cytosol. Ctp Diphosphohydrolase (Diphosphate-Forming) (EC 3.6.1.-, 3.6.1.65, 3.6.1.8), encoded by aaz:ADJ80_01705.
- NH3 + ATP + UTP => ADP + Phosphate + CTP + 2 H+ in the cytosol. Utp:Ammonia Ligase (Adp-Forming) (EC 6.3.4.2), encoded by hhm:BN341_18130 or aap:NT05HA_1779.
- H2O + UTP => PPi + 2 H+ + UMP in the cytosol. Uridine triphosphate pyrophosphohydrolase (EC 3.6.1.19, 3.6.1.8), encoded by aaz:ADJ80_01705.
- ATP + UDP <=> ADP + UTP in the cytosol. ATP:UDP phosphotransferase (EC 2.7.4.6), encoded by aaz:ADJ80_05765.
- Orotidylic acid + H+ => CO2 + UMP in the cytosol. ODCase (EC 4.1.1.23), encoded by aaz:ADJ80_06355.
- 2',3'-Cyclic UMP + H2O <=> 3'-UMP + H+ in the cytosol. 2',3'-Cyclic UMP 3'-nucleotidohydrolase (EC 3.1.4.16), encoded by aaz:ADJ80_00075 or vim:GWK91_15975 or amt:Amet_0542 or aap:NT05HA_1144.
- H2O + 3'-UMP => Phosphate + Uridine in the cytosol. 3'-nucleotidase (3'-UMP) (EC 3.1.3.6), encoded by aaz:ADJ80_00075 or vim:GWK91_15975 or amt:Amet_0542 or aap:NT05HA_1144.
- 2',3'-Cyclic CMP + H2O <=> 3'-CMP + H+ in the cytosol. 2',3'-Cyclic CMP 3'-nucleotidohydrolase (EC 3.1.4.16), encoded by aaz:ADJ80_00075 or vim:GWK91_15975 or amt:Amet_0542 or aap:NT05HA_1144.
- H2O + 3'-CMP => Phosphate + Cytidine in the cytosol. 3'-nucleotidase (3'-cMP) (EC 3.1.3.6), encoded by aaz:ADJ80_00075 or vim:GWK91_15975 or amt:Amet_0542 or aap:NT05HA_1144.
- Hydracrylic acid + NADP <=> NADPH + H+ + 3-Oxopropanoate in the cytosol. 3-Hydroxypropionate:Nadp+ Oxidoreductase (EC 1.1.1.-, 1.1.1.298), encoded by aaz:ADJ80_08275.
- 2'-Deoxy-5-hydroxymethylcytidine-5'-diphosphate + ATP <=> 2'-Deoxy-5-hydroxymethylcytidine-5'-triphosphate + ADP in the cytosol. Atp:2'-Deoxy-5-Hydroxymethylcytidine-5'-Diphosphate Phosphotransferase (EC 2.7.4.6), encoded by aaz:ADJ80_05765.
- 5-Methylcytosine + H2O + H+ <=> Thymine + NH3 in the cytosol. 5-Methylcytosine aminohydrolase (EC 3.5.4.1), encoded by bbay:A4V04_06110.
- Cytosine + H2O + H+ => NH3 + Uracil in the cytosol. Cytosine aminohydrolase (EC 3.5.4.1), encoded by bbay:A4V04_06110.

Subsystem: Pyrimidine metabolism